Fructose and mannose metabolism in Streptosporangium subroseum CGMCC 4 2132
Subsystem of EMBL GEMs Streptosporangium subroseum CGMCC 4 2132, a genome-scale metabolic model of Streptosporangium subroseum CGMCC 4 2132. It holds 4 reactions and 6 genes.
The model file names no subsystems; reactions are grouped by the subsystem or pathway that their identifiers have in BiGG, VMH, KEGG or MetaCyc, so a group may be only a fragment of its pathway.

1. D Fructose 1 phosphate D glyceraldehyde 3 phosphate lyase (FBA2), EC 4.1.2.13
   D-Fructose 1-phosphate ⇌ Dihydroxyacetone phosphate + D-Glyceraldehyde  (cytosol)
   Genes: WP_089212021.1

2. Mannose 1 phosphate guanylyltransferase (MAN1PT), EC 2.7.7.13
   GTP + H+ + D-Mannose 1-phosphate → GDP-D-mannose + Diphosphate  (cytosol)
   Genes: WP_089209672.1 or WP_089212816.1

3. L-rhamnose transport via proton symport (RMNt)
   H+ [extracellular space] + L-Rhamnose [extracellular space] → H+ [cytosol] + L-Rhamnose [cytosol]

4. D sorbitol dehydrogenase  D fructose producing (SBTD_D2), EC 1.1.1.15
   NAD+ + D-Sorbitol → D-Fructose + H+ + NADH  (cytosol)
   Genes: WP_089205300.1 or WP_089205381.1 or WP_089212610.1